Regulon: LOC106312443 targets
Species: Brassica oleracea
Database: PlantRegMap
Product: transcription factor MYB35
Method: promoter motif matches that lie in conserved elements or pass the FunTFBS conservation filter

Targets with a functional binding site (FunTFBS) (60):
LOC106342432, LOC106321202, LOC106334891, LOC106333575, LOC106302946, LOC106320776, LOC106337789, LOC106326014, LOC106296541, LOC106338064, LOC106344194, LOC106334346, LOC106310592, LOC106311055, LOC106300189, LOC106314091, LOC106344494, TRNAD-GUC, LOC106294420, LOC106297995, LOC106331172, LOC106300364, LOC106320243, LOC106308844, LOC106326847,
LOC106303206, LOC106341777, LOC106311452, LOC106338632, LOC106308761, LOC106301953, LOC106319707, TRNAE-UUC, LOC106324795, LOC106338325, LOC106332686, LOC106308795, LOC106317734, LOC106296069, LOC106335649, LOC106335618, LOC106323542, LOC106311290, LOC106329787, LOC106323161, LOC106308062, LOC106298789, LOC106316536, LOC106325011, LOC106295634,
LOC106336339, LOC106335837, LOC106322596, LOC106340335, LOC106338797, LOC106345076, LOC106294950, LOC106322784, LOC106341586, LOC106321150

Targets with a motif in a conserved element (730):
LOC106292167 LOC106292320 LOC106292543 LOC106292638 LOC106292832 LOC106292844 LOC106292867 LOC106292917 LOC106292931 LOC106292938 LOC106293016 LOC106293089 LOC106293103 LOC106293175 LOC106293213 LOC106293267 LOC106293298 LOC106293386 LOC106293607 LOC106293648 LOC106293704 LOC106293733 LOC106293780 LOC106293782 LOC106293801
LOC106293983 LOC106293995 LOC106294095 LOC106294141 LOC106294163 LOC106294364 LOC106294401 LOC106294430 LOC106294486 LOC106294487 LOC106294533 LOC106294558 LOC106294583 LOC106294592 LOC106294623 LOC106294688 LOC106294718 LOC106294870 LOC106294900 LOC106294994 LOC106295007 LOC106295009 LOC106295380 LOC106295464 LOC106295525
LOC106295557 LOC106295562 LOC106295738 LOC106295763 LOC106295836 LOC106295912 LOC106296295 LOC106296368 LOC106296440 LOC106296489 LOC106296495 LOC106296691 LOC106296708 LOC106296762 LOC106296843 LOC106296895 LOC106296993 LOC106297274 LOC106297287 LOC106297396 LOC106297397 LOC106297712 LOC106297774 LOC106297814 LOC106297821
LOC106297885 LOC106297902 LOC106297966 LOC106298155 LOC106298178 LOC106298199 LOC106298209 LOC106298283 LOC106298340 LOC106298469 LOC106298588 LOC106298620 LOC106298710 LOC106298853 LOC106298978 LOC106299144 LOC106299177 LOC106299226 LOC106299247 LOC106299352 LOC106299609 LOC106299640 LOC106299833 LOC106299941 LOC106300034
LOC106300036 LOC106300141 LOC106300339 LOC106300400 LOC106300402 LOC106300434 LOC106300440 LOC106300647 LOC106300668 LOC106300722 LOC106300726 LOC106300809 LOC106300817 LOC106300953 LOC106301122 LOC106301213 LOC106301461 LOC106301513 LOC106301592 LOC106301698 LOC106301711 LOC106301776 LOC106301974 LOC106302023 LOC106302036
LOC106302117 LOC106302147 LOC106302175 LOC106302191 LOC106302269 LOC106302286 LOC106302290 LOC106302381 LOC106302397 LOC106302588 LOC106302614 LOC106302667 LOC106302745 LOC106302756 LOC106302807 LOC106302888 LOC106302914 LOC106303001 LOC106303091 LOC106303093 LOC106303201 LOC106303261 LOC106303288 LOC106303357 LOC106303385
LOC106303504 LOC106303648 LOC106303732 LOC106303735 LOC106303938 LOC106304035 LOC106304188 LOC106304282 LOC106304803 LOC106304943 LOC106304976 LOC106305306 LOC106305359 LOC106305378 LOC106305412 LOC106305424 LOC106305434 LOC106305537 LOC106305543 LOC106305624 LOC106305767 LOC106305771 LOC106305813 LOC106305864 LOC106305980
LOC106305989 LOC106306013 LOC106306039 LOC106306136 LOC106306155 LOC106306203 LOC106306214 LOC106306321 LOC106306365 LOC106306395 LOC106306599 LOC106306722 LOC106306724 LOC106306794 LOC106306911 LOC106306931 LOC106307105 LOC106307165 LOC106307237 LOC106307317 LOC106307350 LOC106307363 LOC106307463 LOC106307491 LOC106307578
LOC106307616 LOC106307714 LOC106307744 LOC106307850 LOC106307918 LOC106307925 LOC106308041 LOC106308058 LOC106308072 LOC106308222 LOC106308236 LOC106308548 LOC106308619 LOC106308664 LOC106308734 LOC106308880 LOC106308943 LOC106309094 LOC106309119 LOC106309197 LOC106309295 LOC106309581 LOC106309598 LOC106309639 LOC106309730
LOC106309755 LOC106309968 LOC106310131 LOC106310170 LOC106310227 LOC106310236 LOC106310318 LOC106310356 LOC106310445 LOC106310508 LOC106310838 LOC106310890 LOC106310922 LOC106310989 LOC106310994 LOC106311000 LOC106311081 LOC106311170 LOC106311199 LOC106311204 LOC106311346 LOC106311423 LOC106311475 LOC106311529 LOC106311672
LOC106311723 LOC106311843 LOC106311901 LOC106312083 LOC106312114 LOC106312150 LOC106312176 LOC106312214 LOC106312228 LOC106312249 LOC106312277 LOC106312318 LOC106312357 LOC106312380 LOC106312409 LOC106312482 LOC106312502 LOC106312615 LOC106312753 LOC106312755 LOC106312770 LOC106312801 LOC106312902 LOC106312947 LOC106312966
LOC106312984 LOC106312990 LOC106313103 LOC106313121 LOC106313239 LOC106313254 LOC106313355 LOC106313449 LOC106313564 LOC106313585 LOC106313616 LOC106313704 LOC106313738 LOC106313952 LOC106313964 LOC106314008 LOC106314012 LOC106314135 LOC106314155 LOC106314211 LOC106314397 LOC106314422 LOC106314677 LOC106314842 LOC106314891
LOC106315087 LOC106315123 LOC106315300 LOC106315364 LOC106315454 LOC106315458 LOC106315495 LOC106315596 LOC106315818 LOC106315897 LOC106315972 LOC106316060 LOC106316183 LOC106316195 LOC106316238 LOC106316254 LOC106316311 LOC106316451 LOC106316452 LOC106316549 LOC106316606 LOC106316791 LOC106316867 LOC106317210 LOC106317213
LOC106317288 LOC106317356 LOC106317597 LOC106317633 LOC106317770 LOC106317773 LOC106317872 LOC106317925 LOC106317981 LOC106318041 LOC106318115 LOC106318162 LOC106318279 LOC106318291 LOC106318298 LOC106318313 LOC106318371 LOC106318381 LOC106318429 LOC106318445 LOC106318482 LOC106318522 LOC106318524 LOC106318525 LOC106318526
LOC106318551 LOC106318596 LOC106318604 LOC106318606 LOC106318618 LOC106318653 LOC106318678 LOC106318764 LOC106318863 LOC106318895 LOC106318924 LOC106319087 LOC106319218 LOC106319229 LOC106319271 LOC106319326 LOC106319329 LOC106319330 LOC106319344 LOC106319389 LOC106319527 LOC106319591 LOC106319619 LOC106319762 LOC106320417
LOC106320765 LOC106320780 LOC106320867 LOC106320880 LOC106320960 LOC106320992 LOC106321107 LOC106322498 LOC106322522 LOC106322575 LOC106322685 LOC106322694 LOC106322723 LOC106322781 LOC106322789 LOC106322928 LOC106322932 LOC106323047 LOC106323059 LOC106323157 LOC106323400 LOC106323778 LOC106323780 LOC106323857 LOC106323961
LOC106324462 LOC106324590 LOC106324707 LOC106324770 LOC106324778 LOC106324794 LOC106324799 LOC106324803 LOC106324888 LOC106324898 LOC106324913 LOC106324932 LOC106324985 LOC106325086 LOC106325304 LOC106325329 LOC106325408 LOC106325558 LOC106325647 LOC106325812 LOC106325927 LOC106325963 LOC106325967 LOC106326034 LOC106326048
LOC106326093 LOC106326125 LOC106326150 LOC106326216 LOC106326301 LOC106326313 LOC106326342 LOC106326377 LOC106326465 LOC106326469 LOC106326476 LOC106326553 LOC106326565 LOC106326572 LOC106326586 LOC106326715 LOC106326767 LOC106326768 LOC106326820 LOC106326854 LOC106326870 LOC106326901 LOC106326967 LOC106326996 LOC106327021
LOC106327025 LOC106327075 LOC106327077 LOC106327291 LOC106327334 LOC106327365 LOC106327401 LOC106327467 LOC106327592 LOC106327644 LOC106327646 LOC106327676 LOC106327714 LOC106327769 LOC106327853 LOC106327858 LOC106327930 LOC106327947 LOC106328187 LOC106328257 LOC106328279 LOC106328380 LOC106328463 LOC106328467 LOC106328548
LOC106328641 LOC106328778 LOC106328963 LOC106328992 LOC106329099 LOC106329196 LOC106329202 LOC106329261 LOC106329390 LOC106329553 LOC106329565 LOC106329623 LOC106329681 LOC106329690 LOC106329691 LOC106329693 LOC106329843 LOC106329940 LOC106329953 LOC106330058 LOC106330146 LOC106330298 LOC106330320 LOC106330495 LOC106330613
LOC106330617 LOC106330821 LOC106330827 LOC106330975 LOC106331152 LOC106331171 LOC106331243 LOC106331276 LOC106331317 LOC106331318 LOC106331403 LOC106331566 LOC106331661 LOC106331844 LOC106331849 LOC106332047 LOC106332058 LOC106332309 LOC106332434 LOC106332488 LOC106332520 LOC106332522 LOC106332681 LOC106332708 LOC106332753
LOC106332814 LOC106332857 LOC106332957 LOC106333233 LOC106333284 LOC106333355 LOC106333369 LOC106333609 LOC106333675 LOC106333769 LOC106333798 LOC106333968 LOC106334010 LOC106334014 LOC106334057 LOC106334068 LOC106334084 LOC106334279 LOC106334312 LOC106334315 LOC106334444 LOC106334513 LOC106334519 LOC106334599 LOC106334639
LOC106334719 LOC106334784 LOC106334872 LOC106334900 LOC106334962 LOC106334981 LOC106335141 LOC106335182 LOC106335201 LOC106335229 LOC106335404 LOC106335517 LOC106335539 LOC106335585 LOC106335604 LOC106335653 LOC106335725 LOC106335756 LOC106335780 LOC106335885 LOC106335912 LOC106335937 LOC106335943 LOC106336067 LOC106336177
LOC106336253 LOC106336297 LOC106336391 LOC106336430 LOC106336438 LOC106336466 LOC106336487 LOC106336526 LOC106336598 LOC106336629 LOC106336654 LOC106336830 LOC106336939 LOC106336941 LOC106336998 LOC106337168 LOC106337181 LOC106337236 LOC106337253 LOC106337256 LOC106337275 LOC106337303 LOC106337309 LOC106337343 LOC106337353
LOC106337354 LOC106337398 LOC106337454 LOC106337475 LOC106337503 LOC106337543 LOC106337690 LOC106337720 LOC106337741 LOC106337775 LOC106337822 LOC106337858 LOC106337880 LOC106337979 LOC106338071 LOC106338208 LOC106338316 LOC106338414 LOC106338641 LOC106338767 LOC106338806 LOC106338915 LOC106339206 LOC106339382 LOC106339484
LOC106339639 LOC106339795 LOC106339844 LOC106339948 LOC106339968 LOC106340034 LOC106340202 LOC106340329 LOC106340348 LOC106340368 LOC106340447 LOC106340454 LOC106340511 LOC106340619 LOC106340734 LOC106340745 LOC106340825 LOC106340982 LOC106340993 LOC106341063 LOC106341103 LOC106341148 LOC106341218 LOC106341279 LOC106341363
LOC106341404 LOC106341434 LOC106341441 LOC106341684 LOC106341694 LOC106341713 LOC106341714 LOC106341740 LOC106341825 LOC106341828 LOC106341832 LOC106341926 LOC106341956 LOC106342003 LOC106342108 LOC106342300 LOC106342314 LOC106342356 LOC106342392 LOC106342457 LOC106342471 LOC106342477 LOC106342488 LOC106342510 LOC106342570
LOC106342634 LOC106342672 LOC106342828 LOC106342858 LOC106342884 LOC106342905 LOC106342992 LOC106343156 LOC106343247 LOC106343280 LOC106343331 LOC106343340 LOC106343361 LOC106343376 LOC106343427 LOC106343444 LOC106343463 LOC106343464 LOC106343589 LOC106343736 LOC106343754 LOC106343814 LOC106343849 LOC106343862 LOC106343869
LOC106344024 LOC106344025 LOC106344272 LOC106344280 LOC106344314 LOC106344363 LOC106344536 LOC106344582 LOC106344885 LOC106344924 LOC106345000 LOC106345027 orf104 orf119 TRNAA-AGC TRNAC-GCA TRNAG-GCC TRNAH-GUG TRNAI-AAU TRNAK-UUU TRNAL-AAG TRNAL-UAA TRNAM-CAU TRNAP-UGG TRNAS-GCU
TRNAT-AGU TRNAT-UGU TRNAV-AAC TRNAV-CAC TRNAY-GUA
